A KEGG organism pathway
Organism: Terrisporobacter vanillatitrophus (Prokaryotes > Bacteria > Clostridia > Terrisporobacter)
Derived from the reference map by orthology, which does not show that the pathway is active here.
Only part of this genome's gene assignments is listed here.

[Interactions and regulation (reference wiring, genes placed by orthology)]
dltD binds TVTCOM_21610 [dltB].
dltC binds D-Alanine.

[Genes]
dltA (TVTCOM_21620): D-alanine--poly(phosphoribitol) ligase subunit 1 [K03367; EC 6.1.1.13]
TVTCOM_21610: hypothetical protein [K03739]
dltD (TVTCOM_21630): D-alanine transfer protein [K03740]
dltC (TVTCOM_21600): D-alanine--poly(phosphoribitol) ligase subunit 2 [K14188; EC 6.1.1.13]
mdtB (TVTCOM_37180): multidrug efflux pump [K18138]

This pathway is Cationic antimicrobial peptide (CAMP) resistance - Terrisporobacter vanillatitrophus.
KEGG pathway tvt01503
Class: Human Diseases > Drug resistance: antimicrobial
